Pentose phosphate pathway in Pleomassaria siparia CBS 279.74

Class: Carbohydrate degradation. Proteins placed by automatic annotation (unreviewed entries).

Sub-pathway: D-ribose 5-phosphate from D-ribulose 5-phosphate (non-oxidative stage)
Step 1 of 1: ribose-5-phosphate isomerase (EC 5.3.1.6). Genes: K504DRAFT_380204 (A0A6G1K792)
  aldehydo-D-ribose 5-phosphate = D-ribulose 5-phosphate [RHEA:14657]

Sub-pathway: D-glyceraldehyde 3-phosphate and beta-D-fructose 6-phosphate from D-ribose 5-phosphate and D-xylulose 5-phosphate (non-oxidative stage)
Step 2 of 3: transaldolase (EC 2.2.1.2). Genes: K504DRAFT_456570 (A0A6G1KPT2)
  D-sedoheptulose 7-phosphate + D-glyceraldehyde 3-phosphate = D-erythrose 4-phosphate + beta-D-fructose 6-phosphate [RHEA:17053]

Sub-pathway: D-ribulose 5-phosphate from D-glucose 6-phosphate (oxidative stage)
Step 1 of 3: glucose-6-phosphate dehydrogenase (NADP(+)) (EC 1.1.1.49); glucose-6-phosphate dehydrogenase [NAD(P)(+)] (EC 1.1.1.363). Genes: K504DRAFT_457468 (A0A6G1KSC5)
  D-glucose 6-phosphate + NADP(+) = 6-phospho-D-glucono-1,5-lactone + NADPH + H(+) [RHEA:15841]
Step 2 of 3: 6-phosphogluconolactonase (EC 3.1.1.31). Genes: K504DRAFT_379040 (A0A6G1KAV9)
  6-phospho-D-glucono-1,5-lactone + H2O = 6-phospho-D-gluconate + H(+) [RHEA:12556]
Step 3 of 3: phosphogluconate dehydrogenase (NADP(+)-dependent, decarboxylating) (EC 1.1.1.44). Genes: K504DRAFT_374115 (A0A6G1KGH4)
  6-phospho-D-gluconate + NADP(+) = D-ribulose 5-phosphate + CO2 + NADPH [RHEA:10116]

Sub-pathway: D-xylulose 5-phosphate from D-ribulose 5-phosphate (non-oxidative stage)
Step 1 of 1: ribulose-phosphate 3-epimerase (EC 5.1.3.1). Genes: K504DRAFT_460918 (A0A6G1JY49)
  D-ribulose 5-phosphate = D-xylulose 5-phosphate [RHEA:13677]
